One subsystem of EMBL GEMs Kaistia adipata DSM 17808, a genome-scale metabolic model of Kaistia adipata DSM 17808: 9 reactions and 8 genes.
The model file names no subsystems; reactions are grouped by the subsystem or pathway that their identifiers have in BiGG, VMH, KEGG or MetaCyc, so a group may be only a fragment of its pathway.

1. Oxoglutarate dehydrogenase (dihydrolipoamide S-succinyltransferase), EC 2.3.1.61
   CoA + S Succinyldihydrolipoamide -> Succinyl-CoA + Dihydrolipoamide  (cytosol)
   Genes: WP_029074946.1

2. Succinyl-CoA synthetase (ADP-forming), EC 6.2.1.5
   ATP + CoA + Succinate <-> ADP + Phosphate + Succinyl-CoA  (cytosol)
   Genes: WP_029074943.1 and WP_029074944.1

3. Fumarase, EC 4.2.1.2
   Fumarate + H2O <-> L-Malate  (cytosol)
   Genes: WP_029076162.1

4. Malate dehydrogenase, EC 1.1.1.37
   L-Malate + NAD+ <-> H+ + NADH + Oxaloacetate  (cytosol)
   Genes: WP_029074942.1

5. Citrate synthase, EC 2.3.3.3
   Acetyl-CoA + H2O + Oxaloacetate -> Citrate + CoA + H+  (cytosol)
   Genes: WP_029073484.1

6. Aconitase, EC 4.2.1.3
   Citrate <-> Isocitrate  (cytosol)
   Genes: WP_029074919.1

7. Aconitase (half-reaction B, Isocitrate hydro-lyase), EC 4.2.1.3
   Cis-Aconitate + H2O <-> Isocitrate  (cytosol)
   Genes: WP_029074919.1

8. Isocitrate dehydrogenase (NADP), EC 1.1.1.42
   Isocitrate + NADP+ <-> 2-Oxoglutarate + CO2 + NADPH  (cytosol)
   Genes: WP_029076098.1

9. Aconitase (half-reaction A, Citrate hydro-lyase), EC 4.2.1.3
   Citrate <-> Cis-Aconitate + H2O  (cytosol)
   Genes: WP_029074919.1

Genes: WP_029074919.1, WP_029074946.1, WP_029073484.1, WP_029076162.1, WP_029076098.1, WP_029074942.1, WP_029074943.1, WP_029074944.1

Subsystem: Citric Acid Cycle